EMBL GEMs Clostridium felsineum DSM 794: Alternate Carbon Metabolism
Organism: Clostridium felsineum DSM 794
78 reactions and 83 genes.
The model file names no subsystems; reactions are grouped by the subsystem or pathway that their identifiers have in BiGG, VMH, KEGG or MetaCyc, so a group may be only a fragment of its pathway.

- 5-Dehydro-D-gluconate + H+ + NADPH ⇌ D-Gluconate + NADP+ in the cytosol. 5-dehydro-D-gluconate reductase (EC 1.1.1.69), encoded by WP_077835638.1.
- Arbutin 6-phosphate + H2O → D-Glucose 6-phosphate + Hydroquinone in the cytosol. Arbutin 6-phosphate glucohydrolase (EC 3.2.1.86), encoded by WP_077892947.1 or WP_077894921.1 or WP_077895507.1.
- D-Glucose 1-phosphate ⇌ D-Glucose 6-phosphate in the cytosol. Phosphoglucomutase (EC 5.4.2.5), encoded by WP_077893854.1 or WP_077894315.1 or WP_077895183.1.
- D-Glucose 6-phosphate + UDPglucose → H+ + Alpha,alpha'-Trehalose 6-phosphate + UDP in the cytosol. Alpha,alpha-trehalose-phosphate synthase (UDP-forming) (EC 2.4.1.15), no gene assigned.
- Acetoacetate + Acetyl-CoA → Acetoacetyl-CoA + Acetate in the cytosol. Acetyl-CoA:acetoacetyl-CoA transferase (EC 2.8.3.8), encoded by WP_077851565.1 and WP_077892606.1.
- D-Glyceraldehyde + H+ + NADH ⇌ Glycerol + NAD+ in the cytosol. Alcohol dehydrogenase (glycerol) (EC 1.1.1.72), encoded by WP_077893229.1.
- ATP + Glycerol → ADP + Glycerol 3-phosphate + H+ in the cytosol. Glycerol kinase (EC 2.7.1.30), encoded by WP_077892597.1 or WP_077893800.1.
- Glycerol 3-phosphate + NADP+ ⇌ Dihydroxyacetone phosphate + H+ + NADPH in the cytosol. Glycerol-3-phosphate dehydrogenase (NADP) (EC 1.1.1.94), encoded by WP_077892636.1.
- L-Rhamnulose 1-phosphate ⇌ Dihydroxyacetone phosphate + L-Lactaldehyde in the cytosol. Rhamnulose-1-phosphate aldolase (EC 4.1.2.19), encoded by WP_077895284.1.
- D-Tagatose 1,6-biphosphate ⇌ Dihydroxyacetone phosphate + Glyceraldehyde 3-phosphate in the cytosol. Tagatose-bisphosphate aldolase (EC 4.1.2.40), no gene assigned.
- H2O + L-Lactaldehyde + NAD+ → 2 H+ + L-Lactate + NADH in the cytosol. Lactaldehyde dehydrogenase (EC 1.2.1.22), encoded by WP_077895165.1.
- H+ + L-Lactaldehyde + NADH ⇌ (S)-Propane-1,2-diol + NAD+ in the cytosol. Lacaldehyde reductase (S-propane-1,2-diol forming) (EC 1.1.1.77), encoded by WP_077894093.1 or WP_077894912.1.
- Glycerol 3-phosphate + H2O → Glycerol + Phosphate in the cytosol. Glycerol-3-phosphatase (EC 3.1.3.21), encoded by WP_077836088.1.
- NAD+ + Butanol ⇌ Butanal + H+ + NADH in the cytosol. Alcohol dehydrogenase (butanol) (EC 1.1.1, 1.1.1.-), encoded by WP_077893118.1 or WP_077893229.1.
- Butanal + H2O + NAD+ → Butyrate (n-C4:0) + 2 H+ + NADH in the cytosol. Aldehyde dehydrogenase (butanal, NAD), encoded by WP_077895165.1.
- Acetyl-CoA + Butyrate (n-C4:0) → Acetate + Butanoyl-CoA in the cytosol. Acetyl-CoA:butyrate-CoA transferase (EC 2.8.3.8), encoded by WP_077851565.1 and WP_077892606.1.
- Allantoate + 2 H+ + 2 H2O → CO2 + 2 Ammonium + (-)-Ureidoglycolate in the cytosol. Allantoate amidohydrolase (EC 3.5.3.9), encoded by WP_077892348.1.
- D-Altronate → 2-Dehydro-3-deoxy-D-gluconate + H2O in the cytosol. Altronate hydrolase (EC 4.2.1.7), encoded by WP_077893814.1.
- 2-Dehydro-3-deoxy-D-gluconate + ATP → 2-Dehydro-3-deoxy-D-gluconate 6-phosphate + ADP + H+ in the cytosol. 2-dehydro-3-deoxygluconokinase (EC 2.7.1.45), encoded by WP_077893604.1 or WP_077895475.1.
- N-Acetyl-D-mannosamine + ATP → N-Acetyl-D-mannosamine 6-phosphate + ADP + H+ in the cytosol. N-acetyl-D-mannosamine kinase (EC 2.7.1.60), encoded by WP_077833379.1.
- N-Acetyl-D-mannosamine 6-phosphate ⇌ N-Acetyl-D-glucosamine 6-phosphate in the cytosol. N-acetylmannosamine 6-phosphate epimerase (EC 5.1.3.9), no gene assigned.
- N-Acetyl-D-glucosamine 6-phosphate + H2O → Acetate + D-Glucosamine 6-phosphate in the cytosol. N-acetylglucosamine-6-phosphate deacetylase (EC 3.5.1.25), encoded by WP_077895144.1.
- D-Glucosamine 6-phosphate + H2O → D-Fructose 6-phosphate + Ammonium in the cytosol. Glucosamine-6-phosphate deaminase (EC 3.5.99.6), encoded by WP_077894505.1 or WP_077895145.1.
- D-Fructose 6-phosphate + H2O → D-Fructose + Phosphate in the cytosol. D-fructose 6-phosphate phosphatase, encoded by WP_077836088.1.
- ATP + D-Fructose → ADP + D-Fructose 6-phosphate + H+ in the cytosol. Hexokinase (D-fructose:ATP) (EC 2.7.1.4), encoded by WP_077893570.1 or WP_077895416.1.
- D-Mannose 6-phosphate ⇌ D-Fructose 6-phosphate in the cytosol. Mannose-6-phosphate isomerase (EC 5.3.1.8), encoded by WP_077892485.1 or WP_077895348.1.
- D Arabinose ⇌ D-Ribulose in the cytosol. L-fucose isomerase (EC 5.3.1.3), encoded by WP_077892568.1.
- L-Arabinose ⇌ L-Ribulose in the cytosol. L-arabinose isomerase (EC 5.3.1.4), encoded by WP_077895294.1.
- ATP + L-Ribulose → ADP + H+ + L-Ribulose 5-phosphate in the cytosol. L-ribulokinase (L-ribulose) (EC 2.7.1.16), encoded by WP_077852945.1.
- L-Ribulose 5-phosphate ⇌ D-Xylulose 5-phosphate in the cytosol. L-ribulose-phosphate 4-epimerase (EC 5.1.3.4), encoded by WP_077835585.1 or WP_077893598.1.
- L-Arginine + H2O → L-Citrulline + Ammonium in the cytosol. Arginine deiminase (EC 3.5.3.6), encoded by WP_077893616.1.
- L-ascorbate-6-phosphate + H2O → 3-keto-L-gulonate-6-phosphate + H+ in the cytosol. L-ascorbate 6-phosphate lactonase (EC 3.1.1.-), encoded by WP_077893601.1.
- 3-keto-L-gulonate-6-phosphate + H+ → CO2 + L-Xylulose 5-phosphate in the cytosol. 3-keto-L-gulonate 6-phosphate decarboxylase (EC 4.1.1.85), no gene assigned.
- L-Xylulose 5-phosphate → L-Ribulose 5-phosphate in the cytosol. L-xylulose 5-phosphate 3-epimerase (EC 5.1.3.22), encoded by WP_077893598.1 or WP_077893599.1.
- H2O + 6pgg c → D-Glucose 6-phosphate + D-Glucose in the cytosol. 6-phospho-beta-glucosidase, encoded by WP_077892947.1 or WP_077894921.1.
- H2O + Cyclic diguanosine monophosphate → H+ + 5-Phosphoguanylyl(3->5)guanosine in the cytosol. 3,5-cyclic-nucleotide phosphodiesterase, encoded by WP_077833511.1 or WP_077835039.1 or WP_077836173.1 or WP_077893369.1 or WP_077893855.1 or WP_077894385.1.
- H2O + Sucrose 6-phosphate → D-Fructose + D-Glucose 6-phosphate in the cytosol. Beta-fructofuranosidase (EC 3.2.1.26), encoded by WP_077893569.1 or WP_077894971.1.
- Formyl-CoA + Oxalate ⇌ Formate + Oxalyl-CoA in the cytosol. Formyl-CoA Transferase (EC 2.8.3.16), encoded by WP_077892417.1.
- ATP + D-Fructose 1-phosphate → ADP + D-Fructose 1,6-bisphosphate + H+ in the cytosol. Fructose-1-phosphate kinase (EC 2.7.1.56), encoded by WP_077835274.1.
- H2O + Melibiose → D-Galactose + D-Glucose in the cytosol. A-galactosidase (melibiose) (EC 3.2.1.22), encoded by WP_077893331.1 or WP_077893716.1 or WP_077895477.1.
- ATP + D-Galactose ⇌ ADP + Alpha-D-Galactose 1-phosphate + H+ in the cytosol. Galactokinase (EC 2.7.1.6), encoded by WP_077835205.1 or WP_077892458.1.
- D-Glucuronate ⇌ D-Fructuronate in the cytosol. Glucuronate isomerase (D-glucuronate) (EC 5.3.1.12), encoded by WP_077893816.1.
- D-Mannonate + NAD+ ⇌ D-Fructuronate + H+ + NADH in the cytosol. Mannonate oxidoreductase (EC 1.1.1.57), encoded by WP_077894340.1.
- D-Galacturonate ⇌ D-Tagaturonate in the cytosol. Glucuronate isomerase (D-galacturonate) (EC 5.3.1.12), encoded by WP_077893816.1.
- D-Altronate + NAD+ ⇌ H+ + NADH + D-Tagaturonate in the cytosol. Tagaturonate reductase (EC 1.1.1.58), encoded by WP_077835571.1.
- H+ + Hydroxypyruvate + NADH → (R)-Glycerate + NAD+ in the cytosol. Hydroxypyruvate reductase (NADH) (EC 1.1.1.81), encoded by WP_077892468.1 or WP_077893630.1 or WP_077894276.1.
- H+ + Hydroxypyruvate + NADPH → (R)-Glycerate + NADP+ in the cytosol. Hydroxypyruvate reductase (NADPH) (EC 1.1.1.81), encoded by WP_077893630.1.
- Acetyl-CoA + Hexanoate (n-C6:0) → Acetate + Hexanoyl-CoA (n-C6:0CoA) in the cytosol. Acetyl-CoA:hexanoate-CoA transferase (EC 2.8.3.8), encoded by WP_077851565.1 and WP_077892606.1.
- Myo-Inositol + NADP+ ⇌ H+ + NADPH + 2-Inosose in the cytosol. Ketoinositol reductase, no gene assigned.
- H2O + Lactose → D-Galactose + D-Glucose in the cytosol. B-galactosidase (EC 3.2.1.23), encoded by WP_077893804.1 or WP_077894005.1.
- H2O + Maltoheptaose → D-Glucose + Maltohexaose in the cytosol. Maltodextrin glucosidase (maltoheptaose) (EC 3.2.1.20), encoded by WP_077893716.1 or WP_077895477.1.
- H2O + Maltohexaose → D-Glucose + Maltopentaose in the cytosol. Maltodextrin glucosidase (maltohexaose) (EC 3.2.1.20), encoded by WP_077893716.1 or WP_077895477.1.
- H2O + Maltopentaose → D-Glucose + Maltotetraose in the cytosol. Maltodextrin glucosidase (maltopentaose) (EC 3.2.1.74), encoded by WP_077893716.1 or WP_077895477.1.
- H2O + Maltotetraose → D-Glucose + Maltotriose in the cytosol. Maltodextrin glucosidase (maltotetraose), encoded by WP_077893716.1 or WP_077895477.1.
- H2O + Maltotriose → D-Glucose + Maltose in the cytosol. Maltodextrin glucosidase (maltotriose) (EC 3.2.1.20), encoded by WP_077893716.1 or WP_077895477.1.
- D-Mannonate → 2-Dehydro-3-deoxy-D-gluconate + H2O in the cytosol. D-mannonate hydrolyase (EC 4.2.1.8), encoded by WP_077894339.1.
- 2-Oxobutanoate + CoA → Formate + Propanoyl-CoA in the cytosol. 2-Oxobutanoate formate lyase (EC 2.3.1.54), encoded by WP_077894622.1 and WP_077894623.1.
- Phosphate + Propanoyl-CoA → CoA + Propanoyl phosphate in the cytosol. Phosphate acetyltransferase (EC 2.3.1.8), encoded by WP_077833785.1.
- ADP + Propanoyl phosphate ⇌ ATP + Propionate (n-C3:0) in the cytosol. Propionate kinase (EC 2.7.2.15), encoded by WP_077892621.1.
- ATP + CoA + Propionate (n-C3:0) → ADP + Phosphate + Propanoyl-CoA in the cytosol. Acetate-CoA ligase (ADP-forming) (EC 6.2.1.13), no gene assigned.
- ATP + D-Tagatose 6-phosphate → ADP + H+ + D-Tagatose 1,6-biphosphate in the cytosol. Phosphofructokinase (EC 2.7.1.56), encoded by WP_077834340.1 or WP_077892462.1.
- 2-Phosphoglycolate + H2O → Glycolate + Phosphate in the cytosol. Phosphoglycolate phosphatase (EC 3.1.3.18), encoded by WP_077893430.1 or WP_077893576.1 or WP_077893854.1 or WP_077893949.1.
- D-Mannose 1-phosphate ⇌ D-Mannose 6-phosphate in the cytosol. Phosphomannomutase (EC 5.4.2.8), encoded by WP_077892895.1 or WP_077895348.1.
- H2O + D-Mannose 6-phosphate → D-Mannose + Phosphate in the cytosol. Mannose 6-phosphate phosphatase, encoded by WP_077836088.1.
- ATP + D-Mannose → ADP + H+ + D-Mannose 6-phosphate in the cytosol. Hexokinase (D-mannose:ATP) (EC 2.7.1.7), no gene assigned.
- Alpha-D-Ribose 1-phosphate ⇌ Alpha-D-Ribose 5-phosphate in the cytosol. Phosphopentomutase (EC 5.4.2, 5.4.2.2, 5.4.2.7), encoded by WP_077895543.1.
- H2O + Alpha-D-Ribose 5-phosphate → Phosphate + D-Ribose in the cytosol. Ribose 5-phosphate phosphatase, encoded by WP_077836088.1.
- ATP + D-Ribose → ADP + H+ + Alpha-D-Ribose 5-phosphate in the cytosol. Ribokinase (EC 2.7.1.15), no gene assigned.
- 2-Deoxy-D-ribose 1-phosphate ⇌ 2-Deoxy-D-ribose 5-phosphate in the cytosol. Phosphopentomutase 2 (deoxyribose) (EC 5.4.2.7), encoded by WP_077895543.1.
- 2-Deoxy-D-ribose 5-phosphate → Acetaldehyde + Glyceraldehyde 3-phosphate in the cytosol. Deoxyribose-phosphate aldolase (EC 4.1.2.4), encoded by WP_077895545.1.
- Acetaldehyde + H2O + NAD+ → Acetate + 2 H+ + NADH in the cytosol. Aldehyde dehydrogenase (acetaldehyde, NAD) (EC 1.2.1.5), encoded by WP_077895165.1.
- L-Rhamnose ⇌ L-Rhamnulose in the cytosol. L-rhamnose isomerase (EC 5.3.1.14), encoded by WP_077895285.1.
- ATP + L-Rhamnulose → ADP + H+ + L-Rhamnulose 1-phosphate in the cytosol. Rhamnulokinase (EC 2.7.1.5), encoded by WP_077895286.1.
- H2O + Sucrose → D-Fructose + D-Glucose in the cytosol. Sucrose hydrolyzing enzyme (EC 3.2.1.48), encoded by WP_077893569.1 or WP_077894971.1.
- UDPglucose ⇌ UDPgalactose in the cytosol. UDPglucose 4-epimerase (EC 5.1.3.2), encoded by WP_077832049.1 or WP_077832686.1 or WP_077833895.1 or WP_077892708.1 or WP_077893060.1.
- 3-Methyl-2-oxobutanoate + CoA + Ferredoxin (oxidized form 4:2) ⇌ CO2 + H+ + Isobutyryl-CoA + Ferredoxin (reduced form 4:2) in the cytosol. 3-methyl-2-oxobutanoate dehydrogenase (ferredoxin), no gene assigned.
- D-Xylose ⇌ D-Xylulose in the cytosol. Xylose isomerase (EC 5.3.1.5), no gene assigned.
- ATP + D-Xylulose → ADP + H+ + D-Xylulose 5-phosphate in the cytosol. Xylulokinase (EC 2.7.1.17), encoded by WP_077893939.1.